N(7)-methylguanine-tRNA biosynthesis in Caballeronia zhejiangensis

Class: tRNA modification. Proteins placed by automatic annotation (unreviewed entries).

Member: tRNA (guanine(46)-N(7))-methyltransferase (EC 2.1.1.33). Genes: trmB (BG60_29915, A0A656QLX9)
  guanosine(46) in tRNA + S-adenosyl-L-methionine = N(7)-methylguanosine(46) in tRNA + S-adenosyl-L-homocysteine [RHEA:42708]
